Hydrogen sulfide biosynthesis in Thalassovita litoralis

Class: Sulfur metabolism. Proteins placed by automatic annotation (unreviewed entries).

Sub-pathway: sulfite from sulfate
Step 1 of 3: sulfate adenylyltransferase (EC 2.7.7.4). Genes: cysD (SAMN06265173_14917, A0A521FSF8)
  sulfate + ATP + H(+) = adenosine 5'-phosphosulfate + diphosphate [RHEA:18133]
Step 1 of 3: sulfate adenylyltransferase (EC 2.7.7.4); adenylyl-sulfate kinase (EC 2.7.1.25). Genes: cysN (SAMN06265173_14918, A0A521FU77)
  sulfate + ATP + H(+) = adenosine 5'-phosphosulfate + diphosphate [RHEA:18133]
  adenosine 5'-phosphosulfate + ATP = 3'-phosphoadenylyl sulfate + ADP + H(+) [RHEA:24152]
